Malonyl-CoA biosynthesis in Jiulongibacter sediminis

Class: Lipid metabolism. Proteins placed by automatic annotation (unreviewed entries).

Sub-pathway: malonyl-CoA from acetyl-CoA
Step 1 of 1: biotin carboxylase (EC 6.3.4.14). Genes: AFM12_17425 (A0A0P7BP03)
  N(6)-biotinyl-L-lysyl-[protein] + hydrogencarbonate + ATP = N(6)-carboxybiotinyl-L-lysyl-[protein] + ADP + phosphate + H(+) [RHEA:13501]
Step 1 of 1: acetyl-CoA carboxytransferase (EC 2.1.3.15). Genes: accD (AFM12_07220, A0A0P7C579), accA (AFM12_04865, A0A0P7CAZ7)
  N(6)-carboxybiotinyl-L-lysyl-[protein] + acetyl-CoA = N(6)-biotinyl-L-lysyl-[protein] + malonyl-CoA [RHEA:54728]
